Pathway: O-Antigen repeat unit biosynthesis - Desulfuromonas soudanensis
KEGG pathway des00542
Organism: Desulfuromonas soudanensis (Prokaryotes > Bacteria > Thermodesulfobacteriota > Desulfuromonas)
Genes are placed on KEGG's reference pathway by orthology. The organism may not use every step.
Class: Metabolism > Glycan biosynthesis and metabolism

O-antigen is a repetitive glycan polymer synthesized as the most variable part in the lipopolysaccharide (LPS) biosynthesis (map00541). Structural diversity of O-antigen repeat units results from genetic diversity as summarized here for completely sequenced Escherichia coli genomes, many of which are for pathogenic strains.

Genes:
- DSOUD_2252: UDP-N-acetylmuramyl pentapeptide phosphotransferase/UDP-N-acetylglucosamine-1-phosphate transferase [K02851; EC 2.7.8.33, 2.7.8.35]
